Organism: Stenotrophomonas tumulicola. Proteins placed by automatic annotation (unreviewed entries).

Member: 6-carboxytetrahydropterin synthase (EC 4.1.2.50). Genes: queD (H4O11_15420, A0A7W3FPA3)
  7,8-dihydroneopterin 3'-triphosphate + H2O = 6-carboxy-5,6,7,8-tetrahydropterin + triphosphate + acetaldehyde + 2 H(+) [RHEA:27966]
Member: 7-carboxy-7-deazaguanine synthase (EC 4.3.99.3). Genes: queE (H4O11_15640, A0A7W3FP90)
  6-carboxy-5,6,7,8-tetrahydropterin + H(+) = 7-carboxy-7-carbaguanine + NH4(+) [RHEA:27974]
Member: 7-cyano-7-deazaguanine synthase (EC 6.3.4.20). Genes: queC (H4O11_15645, A0A7W3FPX9)
  7-carboxy-7-carbaguanine + NH4(+) + 2 ATP = 7-cyano-7-carbaguanine + 2 AMP + 2 diphosphate + 2 H(+) [RHEA:27982]

Pathway: 7-cyano-7-deazaguanine biosynthesis (purine metabolism) in Stenotrophomonas tumulicola.
